Fatty acid biosynthesis in Flavobacterium frigidarium
Subsystem of Flavobacterium_frigidarium_A3_bc50__testmultiplegenomes.RAST.fbamodel (TheMEMOLab/SalmonMicrobialGenomeAtlas_SMGA), a genome-scale metabolic model of Flavobacterium frigidarium. It holds 34 reactions and 19 genes.
The model file names no subsystems; reactions are grouped by the subsystem or pathway that their identifiers have in BiGG, VMH, KEGG or MetaCyc, so a group may be only a fragment of its pathway.

- (R)-3-Hydroxyoctanoyl-[acyl-carrier protein] ⇌ H2O + (2E)-Octenoyl-[acp] in the cytosol_0. (3R)-3-Hydroxybutanoyl-[acyl-carrier-protein] hydro-lyase (EC 2.3.1.85, 2.3.1.86, 4.2.1.58), encoded by Flavobacterium_frigidarium_A3_bc50__testmultiplegenomes.RAST.CDS.1773 or Flavobacterium_frigidarium_A3_bc50__testmultiplegenomes.RAST.CDS.1933.
- NADH + H+ + (2E)-Octenoyl-[acp] → NAD + Octanoyl-ACP in the cytosol_0. Octanoyl acyl carrier protein malonyl CoA C acyltransferasedecarboxylating oxoacyl and enoyl reducing (EC 1.3.1.9, 2.3.1.86), encoded by Flavobacterium_frigidarium_A3_bc50__testmultiplegenomes.RAST.CDS.2315 or Flavobacterium_frigidarium_A3_bc50__testmultiplegenomes.RAST.CDS.2311.
- Octanoyl-ACP + Malonyl-acyl-carrierprotein- → CO2 + 3-oxodecanoyl-acp + ACP in the cytosol_0. Octanoyl acyl carrier protein malonyl acyl carrier protein C acyltransferase decarboxylating (EC 2.3.1.179, 2.3.1.180, 2.3.1.41), encoded by Flavobacterium_frigidarium_A3_bc50__testmultiplegenomes.RAST.CDS.1932 or (Flavobacterium_frigidarium_A3_bc50__testmultiplegenomes.RAST.CDS.3321 or Flavobacterium_frigidarium_A3_bc50__testmultiplegenomes.RAST.CDS.317).
- NADP + (R)-3-Hydroxydecanoyl-[acyl-carrier protein] ⇌ NADPH + H+ + 3-oxodecanoyl-acp in the cytosol_0. (3R)-3-Hydroxydecanoyl-[acyl-carrier-protein]:NADP+ oxidoreductase (EC 1.1.1.100, 2.3.1.85, 2.3.1.86), encoded by Flavobacterium_frigidarium_A3_bc50__testmultiplegenomes.RAST.CDS.1781.
- CoA + H+ + hexadecanoyl-acp ⇌ Palmitoyl-CoA + ACP in the cytosol_0. Acyl carrier protein acetyltransferase, encoded by Flavobacterium_frigidarium_A3_bc50__testmultiplegenomes.RAST.CDS.2959.
- H+ + Malonyl-CoA + ACP ⇌ CoA + Malonyl-acyl-carrierprotein- in the cytosol_0. Malonyl CoA acyl carrier protein S malonyltransferase (EC 2.3.1.39, 2.3.1.85, 2.3.1.86), encoded by (Flavobacterium_frigidarium_A3_bc50__testmultiplegenomes.RAST.CDS.1931 or Flavobacterium_frigidarium_A3_bc50__testmultiplegenomes.RAST.CDS.3320) or Flavobacterium_frigidarium_A3_bc50__testmultiplegenomes.RAST.CDS.2959.
- Butyryl-ACP + Malonyl-acyl-carrierprotein- → CO2 + 3-Oxohexanoyl-[acp] + ACP in the cytosol_0. butyryl acyl carrier protein malonyl acyl carrier protein C acyltransferase decarboxylating (EC 2.3.1.179, 2.3.1.180, 2.3.1.41), encoded by Flavobacterium_frigidarium_A3_bc50__testmultiplegenomes.RAST.CDS.1932 or (Flavobacterium_frigidarium_A3_bc50__testmultiplegenomes.RAST.CDS.317 or Flavobacterium_frigidarium_A3_bc50__testmultiplegenomes.RAST.CDS.3321).
- NADP + D-3-Hydroxyhexanoyl-[acp] ⇌ NADPH + 3-Oxohexanoyl-[acp] in the cytosol_0. (3R)-3-Hydroxyhexanoyl-[acyl-carrier-protein]:NADP+ oxidoreductase (EC 1.1.1.100, 2.3.1.85, 2.3.1.86), encoded by Flavobacterium_frigidarium_A3_bc50__testmultiplegenomes.RAST.CDS.1781.
- Acetyl-CoA + ACP ⇌ CoA + Acetyl-ACP in the cytosol_0. acetyl-CoA:[acyl-carrier-protein] S-acetyltransferase (EC 2.3.1.179, 2.3.1.180, 2.3.1.38), encoded by Flavobacterium_frigidarium_A3_bc50__testmultiplegenomes.RAST.CDS.1931 or Flavobacterium_frigidarium_A3_bc50__testmultiplegenomes.RAST.CDS.3320.
- Malonyl-acyl-carrierprotein- + Acetyl-ACP → CO2 + Acetoacetyl-ACP + ACP in the cytosol_0. Acyl acyl carrier protein malonyl acyl carrier protein C acyltransferase decarboxylating (EC 2.3.1.179, 2.3.1.180, 2.3.1.41), encoded by Flavobacterium_frigidarium_A3_bc50__testmultiplegenomes.RAST.CDS.1932 or (Flavobacterium_frigidarium_A3_bc50__testmultiplegenomes.RAST.CDS.3321 or Flavobacterium_frigidarium_A3_bc50__testmultiplegenomes.RAST.CDS.317).
- NADP + (R)-3-Hydroxybutanoyl-[acyl-carrier protein] ⇌ NADPH + Acetoacetyl-ACP in the cytosol_0. (3R)-3-Hydroxybutanoyl-[acyl-carrier protein]:NADP+ oxidoreductase (EC 1.1.1.100, 2.3.1.85, 2.3.1.86), encoded by Flavobacterium_frigidarium_A3_bc50__testmultiplegenomes.RAST.CDS.1781.
- H+ + Hexanoyl-ACP + Malonyl-acyl-carrierprotein- → CO2 + 3-oxooctanoyl-acp + ACP in the cytosol_0. hexanoyl acyl carrier protein malonyl acyl carrier protein C acyltransferase decarboxylating (EC 2.3.1.179, 2.3.1.180, 2.3.1.41), encoded by Flavobacterium_frigidarium_A3_bc50__testmultiplegenomes.RAST.CDS.1932 or (Flavobacterium_frigidarium_A3_bc50__testmultiplegenomes.RAST.CDS.317 or Flavobacterium_frigidarium_A3_bc50__testmultiplegenomes.RAST.CDS.3321).
- NADP + (R)-3-Hydroxyoctanoyl-[acyl-carrier protein] ⇌ NADPH + H+ + 3-oxooctanoyl-acp in the cytosol_0. (3R)-3-Hydroxyoctanoyl-[acyl-carrier-protein]:NADP+ oxidoreductase (EC 1.1.1.100, 2.3.1.85, 2.3.1.86), encoded by Flavobacterium_frigidarium_A3_bc50__testmultiplegenomes.RAST.CDS.1781.
- Acetyl-CoA + Malonyl-acyl-carrierprotein- → CoA + CO2 + Acetoacetyl-ACP in the cytosol_0. FabH (EC 2.3.1.180), encoded by Flavobacterium_frigidarium_A3_bc50__testmultiplegenomes.RAST.CDS.831 or Flavobacterium_frigidarium_A3_bc50__testmultiplegenomes.RAST.CDS.3240 or Flavobacterium_frigidarium_A3_bc50__testmultiplegenomes.RAST.CDS.686.
- Decanoyl-ACP + Malonyl-acyl-carrierprotein- → CO2 + 3-oxododecanoyl-acp + ACP in the cytosol_0. Decanoyl acyl carrier protein malonyl acyl carrier protein C acyltransferase decarboxylating (EC 2.3.1.179, 2.3.1.180, 2.3.1.41), encoded by Flavobacterium_frigidarium_A3_bc50__testmultiplegenomes.RAST.CDS.1932 or (Flavobacterium_frigidarium_A3_bc50__testmultiplegenomes.RAST.CDS.3321 or Flavobacterium_frigidarium_A3_bc50__testmultiplegenomes.RAST.CDS.317).
- NADP + D-3-Hydroxydodecanoyl-[acp] ⇌ NADPH + 3-oxododecanoyl-acp in the cytosol_0. (3R)-3-Hydroxydodecanoyl-[acyl-carrier-protein]:NADP+ oxidoreductase (EC 1.1.1.100, 2.3.1.85, 2.3.1.86), encoded by Flavobacterium_frigidarium_A3_bc50__testmultiplegenomes.RAST.CDS.1781.
- Dodecanoyl-ACP + Malonyl-acyl-carrierprotein- → CO2 + 3-oxotetradecanoyl-acp + ACP in the cytosol_0. dodecanoyl acyl carrier protein malonyl acyl carrier protein C acyltransferase decarboxylating (EC 2.3.1.179, 2.3.1.180, 2.3.1.41), encoded by Flavobacterium_frigidarium_A3_bc50__testmultiplegenomes.RAST.CDS.1932 or (Flavobacterium_frigidarium_A3_bc50__testmultiplegenomes.RAST.CDS.3321 or Flavobacterium_frigidarium_A3_bc50__testmultiplegenomes.RAST.CDS.317).
- NADP + HMA ⇌ NADPH + 3-oxotetradecanoyl-acp in the cytosol_0. 3R 3 Hydroxytetradecanoyl acyl carrier protein NADP plus oxidoreductase (EC 1.1.1.100, 2.3.1.85, 2.3.1.86), encoded by Flavobacterium_frigidarium_A3_bc50__testmultiplegenomes.RAST.CDS.1781.
- Myristoyl-ACP + Malonyl-acyl-carrierprotein- → CO2 + 3-oxohexadecanoyl-acp + ACP in the cytosol_0. Tetradecanoyl acyl carrier protein malonyl acyl carrier protein C acyltransferase decarboxylating (EC 2.3.1.179, 2.3.1.180, 2.3.1.41), encoded by Flavobacterium_frigidarium_A3_bc50__testmultiplegenomes.RAST.CDS.1932 or (Flavobacterium_frigidarium_A3_bc50__testmultiplegenomes.RAST.CDS.3321 or Flavobacterium_frigidarium_A3_bc50__testmultiplegenomes.RAST.CDS.317).
- NADP + R-3-hydroxypalmitoyl-acyl-carrierprotein- ⇌ NADPH + 3-oxohexadecanoyl-acp in the cytosol_0. (3R)-3-Hydroxypalmitoyl-[acyl-carrier-protein]:NADP+ oxidoreductase (EC 1.1.1.100, 2.3.1.85, 2.3.1.86), encoded by Flavobacterium_frigidarium_A3_bc50__testmultiplegenomes.RAST.CDS.1781.
- (R)-3-Hydroxybutanoyl-[acyl-carrier protein] ⇌ H2O + But-2-enoyl-[acyl-carrier protein] in the cytosol_0. (3R)-3-Hydroxybutanoyl-[acyl-carrier-protein] hydro-lyase (EC 4.2.1.58), encoded by Flavobacterium_frigidarium_A3_bc50__testmultiplegenomes.RAST.CDS.1773 or Flavobacterium_frigidarium_A3_bc50__testmultiplegenomes.RAST.CDS.1933.
- NADH + 2 H+ + But-2-enoyl-[acyl-carrier protein] → NAD + Butyryl-ACP in the cytosol_0. Butyryl acyl carrier protein malonyl CoA C acyltransferasedecarboxylating oxoacyl and enoyl reducing (EC 1.3.1.9, 2.3.1.86), encoded by Flavobacterium_frigidarium_A3_bc50__testmultiplegenomes.RAST.CDS.2315 or Flavobacterium_frigidarium_A3_bc50__testmultiplegenomes.RAST.CDS.2311.
- D-3-Hydroxyhexanoyl-[acp] ⇌ H2O + (2E)-Hexenoyl-[acp] in the cytosol_0. (3R)-3-Hydroxybutanoyl-[acyl-carrier-protein] hydro-lyase (EC 2.3.1.85, 2.3.1.86, 4.2.1.58), encoded by Flavobacterium_frigidarium_A3_bc50__testmultiplegenomes.RAST.CDS.1773 or Flavobacterium_frigidarium_A3_bc50__testmultiplegenomes.RAST.CDS.1933.
- NADH + H+ + (2E)-Hexenoyl-[acp] → NAD + Hexanoyl-ACP in the cytosol_0. Hexanoyl acyl carrier protein malonyl CoA C acyltransferasedecarboxylating oxoacyl and enoyl reducing (EC 1.3.1.9, 2.3.1.86), encoded by Flavobacterium_frigidarium_A3_bc50__testmultiplegenomes.RAST.CDS.2315 or Flavobacterium_frigidarium_A3_bc50__testmultiplegenomes.RAST.CDS.2311.
- D-3-Hydroxydodecanoyl-[acp] ⇌ H2O + (2E)-Dodecenoyl-[acp] in the cytosol_0. (3R)-3-Hydroxybutanoyl-[acyl-carrier-protein] hydro-lyase (EC 2.3.1.85, 2.3.1.86, 4.2.1.58), encoded by Flavobacterium_frigidarium_A3_bc50__testmultiplegenomes.RAST.CDS.1933 or Flavobacterium_frigidarium_A3_bc50__testmultiplegenomes.RAST.CDS.1773.
- NADH + 2 H+ + (2E)-Dodecenoyl-[acp] → NAD + Dodecanoyl-ACP in the cytosol_0. Dodecanoyl acyl carrier protein malonyl CoA C acyltransferasedecarboxylating oxoacyl and enoyl reducing (EC 1.3.1.9, 2.3.1.86), encoded by Flavobacterium_frigidarium_A3_bc50__testmultiplegenomes.RAST.CDS.2315 or Flavobacterium_frigidarium_A3_bc50__testmultiplegenomes.RAST.CDS.2311.
- ATP + Acetyl-CoA + H2CO3 → ADP + Phosphate + H+ + Malonyl-CoA in the cytosol_0. Acetyl-CoA:carbon-dioxide ligase (ADP-forming) (EC 6.4.1.2), encoded by Flavobacterium_frigidarium_A3_bc50__testmultiplegenomes.RAST.CDS.993 or Flavobacterium_frigidarium_A3_bc50__testmultiplegenomes.RAST.CDS.586 or Flavobacterium_frigidarium_A3_bc50__testmultiplegenomes.RAST.CDS.1083.
- NADH + 2 H+ + (2E)-Tetradecenoyl-[acp] → NAD + Myristoyl-ACP in the cytosol_0. Tetradecanoyl acyl carrier protein malonyl CoA C acyltransferasedecarboxylating oxoacyl and enoyl reducing (EC 1.3.1.9, 2.3.1.86), encoded by Flavobacterium_frigidarium_A3_bc50__testmultiplegenomes.RAST.CDS.2315 or Flavobacterium_frigidarium_A3_bc50__testmultiplegenomes.RAST.CDS.2311.
- R-3-hydroxypalmitoyl-acyl-carrierprotein- ⇌ H2O + (2E)-Hexadecenoyl-[acp] in the cytosol_0. (3R)-3-Hydroxypalmitoyl-[acyl-carrier-protein] hydro-lyase (EC 2.3.1.85, 2.3.1.86, 4.2.1.61), encoded by Flavobacterium_frigidarium_A3_bc50__testmultiplegenomes.RAST.CDS.1773 or Flavobacterium_frigidarium_A3_bc50__testmultiplegenomes.RAST.CDS.1933.
- NADH + H+ + (2E)-Hexadecenoyl-[acp] → NAD + hexadecanoyl-acp in the cytosol_0. Hexadecanoyl acyl carrier protein malonyl CoA C acyltransferasedecarboxylating oxoacyl and enoyl reducing (EC 1.3.1.9, 2.3.1.86), encoded by Flavobacterium_frigidarium_A3_bc50__testmultiplegenomes.RAST.CDS.2315 or Flavobacterium_frigidarium_A3_bc50__testmultiplegenomes.RAST.CDS.2311.
- H2O + hexadecanoyl-acp → Palmitate + ACP in the cytosol_0. Oleoyl-[acyl-carrier-protein] hydrolase (EC 2.3.1.85, 3.1.2.14), encoded by Flavobacterium_frigidarium_A3_bc50__testmultiplegenomes.RAST.CDS.2306.
- ATP + CoA + Palmitate → PPi + AMP + H+ + Palmitoyl-CoA in the cytosol_0. Palmitate:CoA ligase (AMP-forming) (EC 6.2.1.3), encoded by Flavobacterium_frigidarium_A3_bc50__testmultiplegenomes.RAST.CDS.1155.
- (R)-3-Hydroxydecanoyl-[acyl-carrier protein] → H2O + (2E)-Decenoyl-[acp] + H+ in the cytosol_0. (3R)-3-Hydroxybutanoyl-[acyl-carrier-protein] hydro-lyase (EC 2.3.1.85, 2.3.1.86, 4.2.1.58), encoded by unknown gene.
- NADH + 2 H+ + (2E)-Decenoyl-[acp] → NAD + Decanoyl-ACP in the cytosol_0. Decanoyl acyl carrier protein malonyl CoA C acyltransferasedecarboxylating oxoacyl and enoyl reducing (EC 1.3.1.9, 2.3.1.86), encoded by Flavobacterium_frigidarium_A3_bc50__testmultiplegenomes.RAST.CDS.2315 or Flavobacterium_frigidarium_A3_bc50__testmultiplegenomes.RAST.CDS.2311.